IMP biosynthesis via de novo pathway in Pilimelia terevasa

Class: Purine metabolism. Proteins placed by automatic annotation (unreviewed entries).

Sub-pathway: IMP from 5-formamido-1-(5-phospho-D-ribosyl)imidazole-4-carboxamide
Step 1 of 1: IMP cyclohydrolase (EC 3.5.4.10); phosphoribosylaminoimidazolecarboxamide formyltransferase (EC 2.1.2.3). Genes: purH (GCM10010124_03740, A0A8J3FHH8)
  IMP + H2O = 5-formamido-1-(5-phospho-D-ribosyl)imidazole-4-carboxamide [RHEA:18445]
  (6R)-10-formyltetrahydrofolate + 5-amino-1-(5-phospho-beta-D-ribosyl)imidazole-4-carboxamide = 5-formamido-1-(5-phospho-D-ribosyl)imidazole-4-carboxamide + (6S)-5,6,7,8-tetrahydrofolate [RHEA:22192]

Sub-pathway: N(1)-(5-phospho-D-ribosyl)glycinamide from 5-phospho-alpha-D-ribose 1-diphosphate
Step 1 of 2: amidophosphoribosyltransferase (EC 2.4.2.14). Genes: purF (GCM10010124_30560, A0A8J3FIZ2)
  5-phospho-beta-D-ribosylamine + L-glutamate + diphosphate = 5-phospho-alpha-D-ribose 1-diphosphate + L-glutamine + H2O [RHEA:14905]
Step 2 of 2: phosphoribosylamine--glycine ligase (EC 6.3.4.13). Genes: purD (GCM10010124_30360, A0A8J3BTU4)
  5-phospho-beta-D-ribosylamine + glycine + ATP = N(1)-(5-phospho-beta-D-ribosyl)glycinamide + ADP + phosphate + H(+) [RHEA:17453]

Sub-pathway: N(2)-formyl-N(1)-(5-phospho-D-ribosyl)glycinamide from N(1)-(5-phospho-D-ribosyl)glycinamide (10-formyl THF route)
Step 1 of 1: phosphoribosylglycinamide formyltransferase 1 (EC 2.1.2.2). Genes: purN (GCM10010124_03730, A0A8J3BJ86)
  N(1)-(5-phospho-beta-D-ribosyl)glycinamide + (6R)-10-formyltetrahydrofolate = N(2)-formyl-N(1)-(5-phospho-beta-D-ribosyl)glycinamide + (6S)-5,6,7,8-tetrahydrofolate + H(+) [RHEA:15053]

Sub-pathway: 5-amino-1-(5-phospho-D-ribosyl)imidazole from N(2)-formyl-N(1)-(5-phospho-D-ribosyl)glycinamide
Step 1 of 2: phosphoribosylformylglycinamidine synthase (EC 6.3.5.3). Genes: purS (GCM10010124_30500, A0A8J3BNR3), purL (GCM10010124_30520, A0A8J3BTV9)
  N(2)-formyl-N(1)-(5-phospho-beta-D-ribosyl)glycinamide + L-glutamine + ATP + H2O = 2-formamido-N(1)-(5-O-phospho-beta-D-ribosyl)acetamidine + L-glutamate + ADP + phosphate + H(+) [RHEA:17129]
Step 1 of 2: phosphoribosylformylglycinamidine synthase (EC 6.3.5.3); glutaminase (EC 3.5.1.2). Genes: purL (GCM10010124_30510, A0A8J3BSM0)
  N(2)-formyl-N(1)-(5-phospho-beta-D-ribosyl)glycinamide + L-glutamine + ATP + H2O = 2-formamido-N(1)-(5-O-phospho-beta-D-ribosyl)acetamidine + L-glutamate + ADP + phosphate + H(+) [RHEA:17129]
  L-glutamine + H2O = L-glutamate + NH4(+) [RHEA:15889]
Step 2 of 2: phosphoribosylformylglycinamidine cyclo-ligase (EC 6.3.3.1). Genes: purM (GCM10010124_30570, A0A8J3BSF0)
  2-formamido-N(1)-(5-O-phospho-beta-D-ribosyl)acetamidine + ATP = 5-amino-1-(5-phospho-beta-D-ribosyl)imidazole + ADP + phosphate + H(+) [RHEA:23032]

Sub-pathway: 5-amino-1-(5-phospho-D-ribosyl)imidazole-4-carboxylate from 5-amino-1-(5-phospho-D-ribosyl)imidazole (N5-CAIR route)
Step 1 of 2: 5-(carboxyamino)imidazole ribonucleotide synthase (EC 6.3.4.18). Genes: purK (GCM10010124_04420, A0A8J3FHL7)
  5-amino-1-(5-phospho-beta-D-ribosyl)imidazole + hydrogencarbonate + ATP = 5-carboxyamino-1-(5-phospho-D-ribosyl)imidazole + ADP + phosphate + 2 H(+) [RHEA:19317]
Step 2 of 2: 5-(carboxyamino)imidazole ribonucleotide mutase (EC 5.4.99.18). Genes: purE (GCM10010124_04430, A0A8J3FEB1)
  5-carboxyamino-1-(5-phospho-D-ribosyl)imidazole + H(+) = 5-amino-1-(5-phospho-D-ribosyl)imidazole-4-carboxylate [RHEA:13193]

Sub-pathway: 5-amino-1-(5-phospho-D-ribosyl)imidazole-4-carboxamide from 5-amino-1-(5-phospho-D-ribosyl)imidazole-4-carboxylate
Step 1 of 2: phosphoribosylaminoimidazolesuccinocarboxamide synthase (EC 6.3.2.6). Genes: purC (GCM10010124_08200, A0A8J3BP83)
  5-amino-1-(5-phospho-D-ribosyl)imidazole-4-carboxylate + L-aspartate + ATP = (2S)-2-[5-amino-1-(5-phospho-beta-D-ribosyl)imidazole-4-carboxamido]succinate + ADP + phosphate + 2 H(+) [RHEA:22628]
Step 2 of 2: adenylosuccinate lyase (EC 4.3.2.2). Genes: GCM10010124_30450 (A0A8J3BP30)
  (2S)-2-[5-amino-1-(5-phospho-beta-D-ribosyl)imidazole-4-carboxamido]succinate = 5-amino-1-(5-phospho-beta-D-ribosyl)imidazole-4-carboxamide + fumarate [RHEA:23920]
  N(6)-(1,2-dicarboxyethyl)-AMP = fumarate + AMP [RHEA:16853]
